AGORA2 Enterobacter cancerogenus ATCC 35316: Beta-alanine metabolism
Organism: Enterobacter cancerogenus ATCC 35316
3 reactions and 5 genes.

1. Aminobutyraldehyde Dehydrogenase (ABUTD), EC 1.2.1.-, 1.2.1.19, 1.2.1.3
   4-Aminobutanal + H2O + NAD+ -> 4-Aminobutanoate + 2 H+ + NADH  (cytosol)
   Genes: 500639.8.peg.1442 or 500639.8.peg.3492 or 500639.8.peg.614 or 500639.8.peg.835

2. 4-Aminobutyraldehyde:nad[c]+ oxidoreductase (ABUTR), EC 1.2.1.3
   4-Aminobutanal + H2O + NADP+ <-> 4-Aminobutanoate + 2 H+ + NADPH  (cytosol)
   Genes: 500639.8.peg.3492 or 500639.8.peg.614 or 500639.8.peg.835

3. Aspartate 1-Decarboxylase (ASP1DC), EC 4.1.1.11, 4.1.1.15
   L-aspartate + H+ -> beta-alanine + CO2  (cytosol)
   Genes: 500639.8.392.peg

Genes: 500639.8.peg.1442, 500639.8.peg.3492, 500639.8.peg.614, 500639.8.peg.835, 500639.8.392.peg